Vancomycin resistance - Granulicella tundricola
KEGG pathway acm01502
Organism: Granulicella tundricola (Prokaryotes > Bacteria > Acidobacteriota > Granulicella)
Genes are placed on KEGG's reference pathway by orthology. The organism may not use every step.
Class: Human Diseases > Drug resistance: antimicrobial

[Genes]
- AciX9_0340: D-alanine/D-alanine ligase [K01921; EC 6.3.2.4]
- AciX9_3728: alanine racemase [K01775; EC 5.1.1.1]
- AciX9_2717: UDP-N-acetylmuramoylalanyl-D-glutamyl-2,6-diaminopimelate/D-alanyl-D-alanyl ligase [K01929; EC 6.3.2.10]
- AciX9_2716: phospho-N-acetylmuramoyl-pentapeptide-transferase [K01000; EC 2.7.8.13]
- AciX9_2710: UDP-N-acetylglucosamine--N-acetylmuramyl-(pentapeptide) pyrophosphoryl-undecaprenol N-acetylglucosamine transferase [K02563; EC 2.4.1.227]
